S-adenosyl-L-methionine biosynthesis in Aspergillus heteromorphus CBS 117.55

Class: Amino-acid biosynthesis. Proteins placed by automatic annotation (unreviewed entries).

Sub-pathway: S-adenosyl-L-methionine from L-methionine
Step 1 of 1: methionine adenosyltransferase (EC 2.5.1.6). Genes: BO70DRAFT_362406 (A0A317W9M6)
  L-methionine + ATP + H2O = S-adenosyl-L-methionine + phosphate + diphosphate [RHEA:21080]

Not placed at a step:
Other members. Genes: BO70DRAFT_305462 (A0A317X5H4)
